MapMan bin: Cell division > cytokinesis
Species: Cucumis sativus
Database: MapMan bin assignment (MapMan store resource 536)
Identifier: 13.4
Parent bin: Cell division
Child terms with annotated genes: Cell division > cytokinesis > preprophase microtubule organization (14); Cell division > cytokinesis > cell-plate formation (21); Cell division > cytokinesis > phragmoplast microtubule organization (12); Cell division > cytokinesis > phragmoplast disassembly (14); Cell division > cytokinesis > endoplasmic reticulum (ER) reorganisation (16)

Cell division > cytokinesis > preprophase microtubule organization (14):
csav3_1g003000, csav3_1g006080, csav3_1g011320, csav3_2g005250, csav3_2g030160, csav3_3g014300, csav3_3g022850, csav3_4g023390, csav3_4g031180, csav3_5g026080, csav3_5g034150, csav3_5g038540, csav3_6g052730, csav3_7g025450

Cell division > cytokinesis > cell-plate formation (21):
csav3_1g046540, csav3_2g011400, csav3_2g011890, csav3_3g002170, csav3_3g003370, csav3_3g010360, csav3_3g011160, csav3_3g028850, csav3_3g030420, csav3_3g035710, csav3_3g048430, csav3_3g049560, csav3_4g006670, csav3_4g013350, csav3_5g006870, csav3_5g028210, csav3_6g006180, csav3_6g007150, csav3_6g017210, csav3_6g021780, csav3_6g052280

Cell division > cytokinesis > phragmoplast microtubule organization (12):
csav3_1g004510, csav3_1g005310, csav3_2g012640, csav3_2g014220, csav3_2g035590, csav3_3g004740, csav3_3g014080, csav3_3g016350, csav3_5g005350, csav3_5g005380, csav3_6g000140, csav3_6g043540

Cell division > cytokinesis > phragmoplast disassembly (14):
csav3_6g000830, csav3_2g001350, csav3_6g038320, csav3_1g040690, csav3_6g032360, csav3_1g011890, csav3_5g027690, csav3_5g002510, csav3_7g032910, csav3_2g005240, csav3_1g033530, csav3_5g029230, csav3_2g001810, csav3_1g012740

Cell division > cytokinesis > endoplasmic reticulum (ER) reorganisation (16):
csav3_1g006910, csav3_1g046660, csav3_3g008540, csav3_3g013990, csav3_3g018220, csav3_3g021710, csav3_3g034220, csav3_3g046920, csav3_4g007510, csav3_5g002290, csav3_6g000910, csav3_6g002270, csav3_6g005560, csav3_6g013640, csav3_6g018500, csav3_7g034810
